Clusters of the STRING functional association network
Organism: Ooceraea biroi

Transcription export complex: DMN91_012495 (ATP-dependent RNA helicase WM6); X777_15262 (THO complex subunit 6-like protein); DMN91_009816 (THO complex subunit 5-like protein); X777_04486 (THO complex subunit); DMN91_002662 (RNA and export factor-binding protein); DMN91_003321 (THO complex subunit 7-like protein); X777_14695 (Polymerase delta-interacting protein); X777_14908 (THO complex subunit); X777_15326 (THO complex subunit); DMN91_004226 (SAP domain-containing ribonucleoprotein)
THO complex part of transcription export complex: DMN91_009816 (THO complex subunit 5-like protein); X777_04486 (THO complex subunit); DMN91_003321 (THO complex subunit 7-like protein); X777_14908 (THO complex subunit); X777_15326 (THO complex subunit)
Nuclear RNA export factor, and Nuclear transport factor 2: DMN91_012022 (mRNA export factor); X777_11571 (NTF2-related export protein); X777_06580 (Nuclear RNA export factor); X777_04247 (Nuclear RNA export factor); DMN91_011117 (Nuclear RNA export factor)
Transcription export complex 2, and SAC3/GANP family: X777_06581 (Tap-RNA_bind domain-containing protein); X777_05515 (Dipeptidase); X777_04476 (Protein xmas-2); e(y)2 (Enhancer of yellow 2 transcription factor); X777_08181 (80 kDa MCM3-associated protein)
Mixed, incl. Domain of unknown function (DUF4078), and CBF1-interacting co-repressor CIR, N-terminal domain: DMN91_004145 (Uncharacterized protein); X777_15903 (WD repeat domain-containing protein); X777_00287 (U6 snRNA phosphodiesterase); DMN91_010497 (Corepressor interacting with RBPJ); X777_14582 (Uncharacterized protein); X777_13894 (G patch domain-containing protein 1-like protein)
Mixed, incl. Polysome, and Poly-purine tract binding: X777_14080 (SAFB-like transcription modulator); X777_12213 (RNA-binding protein Musashi-like protein Rbp6); X777_12218 (RNA-binding protein Musashi-like protein Rbp6); X777_12216 (RNA-binding protein Musashi-like protein Rbp6); X777_11606 (CUGBP Elav-like family member); X777_06832 (ELAV-like protein); X777_07151 (RNA-binding protein squid); X777_05610 (RNA-binding protein Musashi-like protein Rbp6); X777_04971 (RNA-binding protein squid); X777_04824 (Heterogeneous nuclear ribonucleoprotein 27C); X777_01297 (Zinc finger CCCH domain-containing protein); X777_14281 (Transportin-1); X777_14346 (RNA binding protein fox-1-like protein); DMN91_002849 (Zinc finger CCHC-type and RNA-binding motif-containing protein); X777_11998 (RNA-binding protein); X777_07357 (RNA-binding protein squid)
Mixed, incl. Biotin-binding site, and Negative regulation of mRNA polyadenylation: X777_07151 (RNA-binding protein squid); X777_05610 (RNA-binding protein Musashi-like protein Rbp6); X777_04971 (RNA-binding protein squid); X777_01297 (Zinc finger CCCH domain-containing protein); X777_14281 (Transportin-1); X777_07357 (RNA-binding protein squid)
Mixed, incl. Paraneoplastic encephalomyelitis antigen, and Regulation of striated muscle cell differentiation: X777_11606 (CUGBP Elav-like family member); X777_06832 (ELAV-like protein); X777_14346 (RNA binding protein fox-1-like protein); DMN91_002849 (Zinc finger CCHC-type and RNA-binding motif-containing protein); X777_11998 (RNA-binding protein)
N-terminal protein acetyltransferase complex, and H2A histone acetyltransferase activity: DMN91_005319 (N-acetyltransferase); X777_01037 (N-alpha-acetyltransferase 15, NatA auxiliary subunit); DMN91_012570 (LSM domain-containing protein); DMN91_012342 (Putative N-acetyltransferase san); X777_15377 (N-alpha-acetyltransferase 30, NatC catalytic subunit); X777_12313 (N-alpha-acetyltransferase 35, NatC auxiliary subunit); DMN91_000088 (Huntingtin-interacting protein K); X777_02308 (N-alpha-acetyltransferase 25, NatB auxiliary subunit); DMN91_010993 (N-alpha-acetyltransferase 10, NatA catalytic subunit); X777_13589 (N-alpha-acetyltransferase 40, NatD catalytic subunit); DMN91_004820 (N-alpha-acetyltransferase 20, NatB catalytic subunit)
NatA complex, and Nascent polypeptide-associated complex subunit alpha-like, UBA domain: DMN91_005319 (N-acetyltransferase); X777_01037 (N-alpha-acetyltransferase 15, NatA auxiliary subunit); DMN91_012342 (Putative N-acetyltransferase san); DMN91_000088 (Huntingtin-interacting protein K); DMN91_010993 (N-alpha-acetyltransferase 10, NatA catalytic subunit)
Mixed, incl. Deadenylation-dependent mRNA decay, and Eukaryotic translation initiation factor 4F complex: X777_00569 (CCR4-NOT transcription complex subunit); X777_16608 (La-related protein); X777_00570 (CCR4-NOT transcription complex subunit 6-like-B); X777_15605 (Diphosphoinositol polyphosphate phosphohydrolase); X777_15660 (Ataxin-2-like protein); DMN91_010252 (Polyadenylate-binding protein); X777_12641 (Enhancer of mRNA-decapping protein); X777_11779 (Eukaryotic translation initiation factor 4 gamma); X777_11634 (Protein BTG3); X777_12381 (Uncharacterized protein); DMN91_003902 (Enhancer of mRNA-decapping protein); X777_10770 (KBP-like protein); DMN91_000609 (Uncharacterized protein); X777_10772 (Uncharacterized protein); X777_10575 (ATP-dependent RNA helicase bel); X777_10356 (Roquin); X777_11067 (Ataxin-2-like protein); X777_11112 (CCR4-NOT transcription complex subunit); X777_09710 (Eukaryotic translation initiation factor 4H); X777_07041 (Leucine-rich repeat-containing protein); DMN91_003499 (NAD(P)H-hydrate epimerase); X777_08503 (Eukaryotic translation initiation factor 4E); DMN91_003056 (Eukaryotic translation initiation factor 4B); DMN91_005018 (PERQ amino acid-rich with GYF domain-containing protein); X777_06347 (mRNA-decapping enzyme); X777_06981 (Uncharacterized protein); X777_06810 (ATP-dependent (S)-NAD(P)H-hydrate dehydratase); X777_06649 (Eukaryotic translation initiation factor 4E transporter); X777_06248 (CCR4-NOT transcription complex subunit); DMN91_001681 (2',5'-phosphodiesterase); X777_04968 (LSM12-like protein A); DMN91_004672 (CCR4-NOT transcription complex subunit); X777_04274 (Uncharacterized protein); X777_04275 (CCR4-NOT transcription complex subunit 6-like protein); DMN91_009693 (Eukaryotic initiation factor 4A-II); DMN91_009918 (CCR4-NOT transcription complex subunit); X777_03513 (Putative ATP-dependent RNA helicase me31b); X777_02324 (CCR4-NOT transcription complex subunit); X777_03127 (mRNA-decapping enzyme 1A); DMN91_001740 (Uncharacterized protein); X777_01609 (PAT1-like protein); DMN91_008681 (5'-3' exoribonuclease 1); X777_00782 (Protein BTG1); X777_02725 (Ribosomal protein S6 kinase); DMN91_008749 (Nucleoside diphosphate-linked moiety X motif 19, mitochondrial); X777_00975 (Protein Tob2); X777_01414 (Scavenger mRNA-decapping enzyme DcpS); DMN91_006006 (Eukaryotic translation initiation factor 4E-binding protein); X777_01051 (Bis(5'-nucleosyl)-tetraphosphatase [asymmetrical]); X777_14730 (LSM14-like protein A); DMN91_009036 (Eukaryotic translation initiation factor 4 gamma); DMN91_000249 (Eukaryotic translation initiation factor 4E type 3-A); X777_14955 (CCR4-NOT transcription complex subunit); X777_00295 (Polyadenylate-binding protein-interacting protein); X777_13600 (Non-specific serine/threonine protein kinase); DMN91_007843 (Cell differentiation protein RCD1-like protein); X777_04619 (Eukaryotic translation initiation factor 4E type); X777_05431 (Nudix hydrolase domain-containing protein)
TP53 regulates transcription of additional cell cycle genes whose exact role in the p53 pathway remain uncertain, and mRNA decay by 5 to 3 exoribonuclease: X777_00569 (CCR4-NOT transcription complex subunit); X777_00570 (CCR4-NOT transcription complex subunit 6-like-B); X777_15605 (Diphosphoinositol polyphosphate phosphohydrolase); X777_15660 (Ataxin-2-like protein); X777_12641 (Enhancer of mRNA-decapping protein); X777_11634 (Protein BTG3); X777_12381 (Uncharacterized protein); DMN91_003902 (Enhancer of mRNA-decapping protein); X777_10770 (KBP-like protein); DMN91_000609 (Uncharacterized protein); X777_10772 (Uncharacterized protein); X777_10356 (Roquin); X777_11067 (Ataxin-2-like protein); X777_11112 (CCR4-NOT transcription complex subunit); X777_07041 (Leucine-rich repeat-containing protein); DMN91_003499 (NAD(P)H-hydrate epimerase); X777_06347 (mRNA-decapping enzyme); X777_06810 (ATP-dependent (S)-NAD(P)H-hydrate dehydratase); X777_06248 (CCR4-NOT transcription complex subunit); DMN91_001681 (2',5'-phosphodiesterase); X777_04968 (LSM12-like protein A); DMN91_004672 (CCR4-NOT transcription complex subunit); X777_04274 (Uncharacterized protein); X777_04275 (CCR4-NOT transcription complex subunit 6-like protein); DMN91_009918 (CCR4-NOT transcription complex subunit); X777_03513 (Putative ATP-dependent RNA helicase me31b); X777_02324 (CCR4-NOT transcription complex subunit); X777_03127 (mRNA-decapping enzyme 1A); DMN91_001740 (Uncharacterized protein); X777_01609 (PAT1-like protein); DMN91_008681 (5'-3' exoribonuclease 1); X777_00782 (Protein BTG1); DMN91_008749 (Nucleoside diphosphate-linked moiety X motif 19, mitochondrial); X777_00975 (Protein Tob2); X777_01414 (Scavenger mRNA-decapping enzyme DcpS); X777_01051 (Bis(5'-nucleosyl)-tetraphosphatase [asymmetrical]); X777_14730 (LSM14-like protein A); X777_14955 (CCR4-NOT transcription complex subunit); DMN91_007843 (Cell differentiation protein RCD1-like protein); X777_05431 (Nudix hydrolase domain-containing protein)
Mixed, incl. Methylguanosine-cap decapping, and NUDIX hydrolase domain: X777_15605 (Diphosphoinositol polyphosphate phosphohydrolase); X777_15660 (Ataxin-2-like protein); X777_12641 (Enhancer of mRNA-decapping protein); X777_12381 (Uncharacterized protein); DMN91_003902 (Enhancer of mRNA-decapping protein); X777_10770 (KBP-like protein); DMN91_000609 (Uncharacterized protein); X777_10772 (Uncharacterized protein); X777_11067 (Ataxin-2-like protein); DMN91_003499 (NAD(P)H-hydrate epimerase); X777_06347 (mRNA-decapping enzyme); X777_06810 (ATP-dependent (S)-NAD(P)H-hydrate dehydratase); X777_04968 (LSM12-like protein A); X777_03513 (Putative ATP-dependent RNA helicase me31b); X777_03127 (mRNA-decapping enzyme 1A); X777_01609 (PAT1-like protein); DMN91_008681 (5'-3' exoribonuclease 1); DMN91_008749 (Nucleoside diphosphate-linked moiety X motif 19, mitochondrial); X777_01414 (Scavenger mRNA-decapping enzyme DcpS); X777_01051 (Bis(5'-nucleosyl)-tetraphosphatase [asymmetrical]); X777_14730 (LSM14-like protein A); X777_05431 (Nudix hydrolase domain-containing protein)
Methylguanosine-cap decapping, and NUDIX domain: X777_15605 (Diphosphoinositol polyphosphate phosphohydrolase); X777_12641 (Enhancer of mRNA-decapping protein); DMN91_003902 (Enhancer of mRNA-decapping protein); X777_10770 (KBP-like protein); DMN91_000609 (Uncharacterized protein); DMN91_003499 (NAD(P)H-hydrate epimerase); X777_06347 (mRNA-decapping enzyme); X777_06810 (ATP-dependent (S)-NAD(P)H-hydrate dehydratase); X777_03513 (Putative ATP-dependent RNA helicase me31b); X777_03127 (mRNA-decapping enzyme 1A); X777_01609 (PAT1-like protein); DMN91_008681 (5'-3' exoribonuclease 1); X777_01051 (Bis(5'-nucleosyl)-tetraphosphatase [asymmetrical]); X777_14730 (LSM14-like protein A); X777_05431 (Nudix hydrolase domain-containing protein)
Methylguanosine-cap decapping, and FDF domain: X777_12641 (Enhancer of mRNA-decapping protein); DMN91_003902 (Enhancer of mRNA-decapping protein); X777_10770 (KBP-like protein); DMN91_000609 (Uncharacterized protein); X777_06347 (mRNA-decapping enzyme); X777_03513 (Putative ATP-dependent RNA helicase me31b); X777_03127 (mRNA-decapping enzyme 1A); X777_01609 (PAT1-like protein); DMN91_008681 (5'-3' exoribonuclease 1); X777_14730 (LSM14-like protein A)
Deadenylation-dependent decapping of nuclear-transcribed mRNA: X777_12641 (Enhancer of mRNA-decapping protein); X777_06347 (mRNA-decapping enzyme); X777_03127 (mRNA-decapping enzyme 1A); X777_01609 (PAT1-like protein); DMN91_008681 (5'-3' exoribonuclease 1)
Circadian rhythm - fly, and AD domain: X777_15660 (Ataxin-2-like protein); X777_12381 (Uncharacterized protein); X777_10772 (Uncharacterized protein); X777_11067 (Ataxin-2-like protein); X777_04968 (LSM12-like protein A)
TP53 regulates transcription of additional cell cycle genes whose exact role in the p53 pathway remain uncertain: X777_00569 (CCR4-NOT transcription complex subunit); X777_00570 (CCR4-NOT transcription complex subunit 6-like-B); X777_11634 (Protein BTG3); X777_11112 (CCR4-NOT transcription complex subunit); X777_07041 (Leucine-rich repeat-containing protein); X777_06248 (CCR4-NOT transcription complex subunit); DMN91_001681 (2',5'-phosphodiesterase); DMN91_004672 (CCR4-NOT transcription complex subunit); X777_04274 (Uncharacterized protein); X777_04275 (CCR4-NOT transcription complex subunit 6-like protein); DMN91_009918 (CCR4-NOT transcription complex subunit); X777_02324 (CCR4-NOT transcription complex subunit); DMN91_001740 (Uncharacterized protein); X777_00782 (Protein BTG1); X777_00975 (Protein Tob2); X777_14955 (CCR4-NOT transcription complex subunit); DMN91_007843 (Cell differentiation protein RCD1-like protein)
CCR4-NOT complex: X777_00569 (CCR4-NOT transcription complex subunit); X777_00570 (CCR4-NOT transcription complex subunit 6-like-B); X777_11112 (CCR4-NOT transcription complex subunit); X777_06248 (CCR4-NOT transcription complex subunit); DMN91_004672 (CCR4-NOT transcription complex subunit); X777_04275 (CCR4-NOT transcription complex subunit 6-like protein); DMN91_009918 (CCR4-NOT transcription complex subunit); X777_02324 (CCR4-NOT transcription complex subunit); DMN91_001740 (Uncharacterized protein); X777_14955 (CCR4-NOT transcription complex subunit); DMN91_007843 (Cell differentiation protein RCD1-like protein)
CCR4-NOT core complex: X777_06248 (CCR4-NOT transcription complex subunit); DMN91_004672 (CCR4-NOT transcription complex subunit); X777_02324 (CCR4-NOT transcription complex subunit); X777_14955 (CCR4-NOT transcription complex subunit); DMN91_007843 (Cell differentiation protein RCD1-like protein)
Mixed, incl. Eukaryotic translation initiation factor 4F complex, and RNA strand-exchange activity: DMN91_010252 (Polyadenylate-binding protein); X777_11779 (Eukaryotic translation initiation factor 4 gamma); X777_10575 (ATP-dependent RNA helicase bel); X777_09710 (Eukaryotic translation initiation factor 4H); X777_08503 (Eukaryotic translation initiation factor 4E); DMN91_003056 (Eukaryotic translation initiation factor 4B); X777_06981 (Uncharacterized protein); DMN91_009693 (Eukaryotic initiation factor 4A-II); X777_02725 (Ribosomal protein S6 kinase); DMN91_006006 (Eukaryotic translation initiation factor 4E-binding protein); DMN91_009036 (Eukaryotic translation initiation factor 4 gamma); DMN91_000249 (Eukaryotic translation initiation factor 4E type 3-A); X777_00295 (Polyadenylate-binding protein-interacting protein); X777_13600 (Non-specific serine/threonine protein kinase)
Eukaryotic translation initiation factor 4F complex, and PABC (PABP) domain: DMN91_010252 (Polyadenylate-binding protein); X777_11779 (Eukaryotic translation initiation factor 4 gamma); X777_09710 (Eukaryotic translation initiation factor 4H); X777_08503 (Eukaryotic translation initiation factor 4E); DMN91_009693 (Eukaryotic initiation factor 4A-II); DMN91_009036 (Eukaryotic translation initiation factor 4 gamma); X777_00295 (Polyadenylate-binding protein-interacting protein)
PAN complex, and DNA catabolic process, exonucleolytic: DMN91_004423 (Three prime repair exonuclease); X777_11456 (RNA exonuclease 1-like protein); PAN3 (PAN2-PAN3 deadenylation complex subunit PAN3); X777_08502 (Protein painting of fourth); PAN2 (PAN2-PAN3 deadenylation complex catalytic subunit PAN2)
Mixed, incl. Messenger ribonucleoprotein complex, and Positive regulation of receptor signaling pathway via STAT: X777_15431 (Smaug-like protein); X777_15420 (Double-stranded RNA-binding protein Staufen-like protein); X777_14198 (Poly(RC)-binding protein); DMN91_006421 (Bicaudal C-like protein 1-B); X777_10475 (Poly(A) RNA polymerase gld-2-like protein A); X777_09116 (Solute carrier family 35 member F1); X777_06301 (Cytoplasmic polyadenylation element-binding protein 1-B); X777_06309 (Uncharacterized protein); X777_06272 (Nanos-like protein); X777_07289 (Ankyrin repeat and KH domain-containing protein); X777_06305 (Putative RNA-binding protein orb2); X777_05606 (Uncharacterized protein); X777_06851 (Uncharacterized protein); X777_03510 (Vitellogenin receptor); X777_03511 (Vitellogenin receptor); DMN91_006899 (Maternal effect protein oskar); X777_02243 (Uncharacterized protein); X777_14682 (Protein sidekick); X777_01905 (Protein spitz); DMN91_010606 (Putative LIM domain-containing serine/threonine-protein kinase); X777_08384 (Maternal protein pumilio); X777_10112 (Insulin-like growth factor 2 mRNA-binding protein); X777_10113 (Insulin-like growth factor 2 mRNA-binding protein 3-A)
Mixed, incl. Messenger ribonucleoprotein complex, and LDLR class B repeat: X777_15431 (Smaug-like protein); X777_15420 (Double-stranded RNA-binding protein Staufen-like protein); X777_10475 (Poly(A) RNA polymerase gld-2-like protein A); X777_06301 (Cytoplasmic polyadenylation element-binding protein 1-B); X777_06309 (Uncharacterized protein); X777_06272 (Nanos-like protein); X777_06305 (Putative RNA-binding protein orb2); X777_05606 (Uncharacterized protein); X777_06851 (Uncharacterized protein); X777_03510 (Vitellogenin receptor); X777_03511 (Vitellogenin receptor); DMN91_006899 (Maternal effect protein oskar); X777_02243 (Uncharacterized protein); X777_01905 (Protein spitz); DMN91_010606 (Putative LIM domain-containing serine/threonine-protein kinase); X777_08384 (Maternal protein pumilio)
Mixed, incl. Negative regulation of cytoplasmic translation, and Zinc finger, nanos-type: X777_15431 (Smaug-like protein); X777_10475 (Poly(A) RNA polymerase gld-2-like protein A); X777_06301 (Cytoplasmic polyadenylation element-binding protein 1-B); X777_06309 (Uncharacterized protein); X777_06272 (Nanos-like protein); X777_06305 (Putative RNA-binding protein orb2); X777_02243 (Uncharacterized protein); X777_08384 (Maternal protein pumilio)
Regulation of meiotic chromosome separation, and LDLR class B repeat: X777_05606 (Uncharacterized protein); X777_06851 (Uncharacterized protein); X777_03510 (Vitellogenin receptor); X777_03511 (Vitellogenin receptor); DMN91_010606 (Putative LIM domain-containing serine/threonine-protein kinase)
Positive regulation of receptor signaling pathway via STAT, and K Homology domain, type 1: X777_14198 (Poly(RC)-binding protein); DMN91_006421 (Bicaudal C-like protein 1-B); X777_07289 (Ankyrin repeat and KH domain-containing protein); X777_10112 (Insulin-like growth factor 2 mRNA-binding protein); X777_10113 (Insulin-like growth factor 2 mRNA-binding protein 3-A)
Mixed, incl. MABP domain, and Regulation of synaptic transmission, GABAergic: X777_10607 (Rap1 GTPase-GDP dissociation stimulator 1-B); X777_06216 (Protein charybde); X777_02772 (Uncharacterized protein); X777_14864 (C-myc promoter-binding protein); DMN91_005152 (F-box/LRR-repeat protein)
Gene silencing by RNA, and piRNA metabolic process: X777_00125 (Protein argonaute-1); X777_16613 (Microprocessor complex subunit DGCR8); X777_15618 (Maternal protein tudor); X777_15270 (Tudor domain-containing protein); DMN91_009777 (Putative helicase MOV-10); DMN91_005067 (Putative helicase Mov10l1); DMN91_012180 (Double-stranded RNA-specific editase Adar); DMN91_002858 (Odorant receptor); X777_12940 (Tudor domain-containing protein); X777_12722 (Mitochondrial cardiolipin hydrolase); X777_14114 (Protein argonaute-4); X777_11813 (RING finger protein); X777_12166 (Interferon-inducible double stranded RNA-dependent protein kinase acti); X777_12186 (Ribonuclease); X777_11364 (Protein argonaute-2); DMN91_006315 (Staphylococcal nuclease domain-containing protein); X777_12114 (Limkain-b1); X777_10821 (Endoribonuclease Dcr-1); DMN91_008315 (Piwi-like protein); DMN91_012507 (Ankyrin repeat, SAM and basic leucine zipper domain-containing protein); X777_03822 (Uncharacterized protein); X777_03647 (RNA helicase-like protein); DMN91_011320 (Gametocyte-specific factor); DMN91_000593 (Small RNA 2'-O-methyltransferase); X777_02983 (Protein piwi); DMN91_008764 (Protein D7); DMN91_010453 (Translin-associated protein X); DMN91_008085 (Protein piwi); X777_16656 (Translin); X777_15107 (Uncharacterized protein); X777_15974 (Fragile X mental retardation syndrome-related protein); DMN91_010507 (Putative ATP-dependent RNA helicase spindle-E); X777_08357 (Protein argonaute-2); X777_12025 (Trinucleotide repeat-containing gene 6A protein); X777_07885 (Endoribonuclease Dicer); DMN91_001820 (Putative RISC-loading complex subunit); X777_04721 (Exonuclease 3'-5' domain-containing protein); X777_07917 (Exportin-5); DMN91_004086 (CS domain-containing protein); X777_04607 (Peptidylprolyl isomerase); X777_03419 (Interferon-inducible double stranded RNA-dependent protein kinase acti)
piRNA metabolic process, and protein-RNA adaptor activity: X777_15618 (Maternal protein tudor); X777_15270 (Tudor domain-containing protein); DMN91_009777 (Putative helicase MOV-10); DMN91_005067 (Putative helicase Mov10l1); DMN91_002858 (Odorant receptor); X777_12940 (Tudor domain-containing protein); X777_12722 (Mitochondrial cardiolipin hydrolase); X777_11813 (RING finger protein); X777_12114 (Limkain-b1); DMN91_008315 (Piwi-like protein); DMN91_012507 (Ankyrin repeat, SAM and basic leucine zipper domain-containing protein); X777_03822 (Uncharacterized protein); X777_03647 (RNA helicase-like protein); DMN91_000593 (Small RNA 2'-O-methyltransferase); X777_02983 (Protein piwi); DMN91_008085 (Protein piwi); DMN91_010507 (Putative ATP-dependent RNA helicase spindle-E); X777_04721 (Exonuclease 3'-5' domain-containing protein); DMN91_004086 (CS domain-containing protein); X777_04607 (Peptidylprolyl isomerase)
piRNA metabolic process: X777_15618 (Maternal protein tudor); DMN91_009777 (Putative helicase MOV-10); DMN91_005067 (Putative helicase Mov10l1); DMN91_002858 (Odorant receptor); X777_12940 (Tudor domain-containing protein); X777_12722 (Mitochondrial cardiolipin hydrolase); X777_11813 (RING finger protein); DMN91_008315 (Piwi-like protein); DMN91_012507 (Ankyrin repeat, SAM and basic leucine zipper domain-containing protein); X777_03822 (Uncharacterized protein); X777_02983 (Protein piwi); DMN91_008085 (Protein piwi); DMN91_010507 (Putative ATP-dependent RNA helicase spindle-E); DMN91_004086 (CS domain-containing protein); X777_04607 (Peptidylprolyl isomerase)
Piwi domain, and piRNA metabolic process: X777_15618 (Maternal protein tudor); DMN91_009777 (Putative helicase MOV-10); X777_12940 (Tudor domain-containing protein); X777_12722 (Mitochondrial cardiolipin hydrolase); DMN91_008315 (Piwi-like protein); DMN91_012507 (Ankyrin repeat, SAM and basic leucine zipper domain-containing protein); X777_02983 (Protein piwi); DMN91_008085 (Protein piwi); DMN91_010507 (Putative ATP-dependent RNA helicase spindle-E); DMN91_004086 (CS domain-containing protein)
DNA alkylation, and SAM domain (Sterile alpha motif): X777_12940 (Tudor domain-containing protein); X777_12722 (Mitochondrial cardiolipin hydrolase); DMN91_012507 (Ankyrin repeat, SAM and basic leucine zipper domain-containing protein); DMN91_010507 (Putative ATP-dependent RNA helicase spindle-E); DMN91_004086 (CS domain-containing protein)
RISC complex, and Translin family: X777_00125 (Protein argonaute-1); X777_16613 (Microprocessor complex subunit DGCR8); DMN91_012180 (Double-stranded RNA-specific editase Adar); X777_14114 (Protein argonaute-4); X777_12166 (Interferon-inducible double stranded RNA-dependent protein kinase acti); X777_12186 (Ribonuclease); X777_11364 (Protein argonaute-2); DMN91_006315 (Staphylococcal nuclease domain-containing protein); X777_10821 (Endoribonuclease Dcr-1); DMN91_010453 (Translin-associated protein X); X777_16656 (Translin); X777_15974 (Fragile X mental retardation syndrome-related protein); X777_08357 (Protein argonaute-2); X777_12025 (Trinucleotide repeat-containing gene 6A protein); X777_07885 (Endoribonuclease Dicer); DMN91_001820 (Putative RISC-loading complex subunit); X777_07917 (Exportin-5); X777_03419 (Interferon-inducible double stranded RNA-dependent protein kinase acti)
